Transferases: transferring alkyl or aryl groups, other than methyl groups (EC 2.5) in the metabolic network bigg_iAM_Pf480 of Plasmodium falciparum (isolate 3D7)

- Hydroxymethylbilane synthase (HMBS): 4 porphobilinogen + H2O => hydroxymethylbilane + 4 NH4(+) [cytoplasm]. EC 2.5.1.61
- Porphobilinogen deaminase (PPBNGD): 4 porphobilinogen + H2O => hydroxymethylbilane + 4 NH4(+) [chloroplast]. Genes: PBGD. EC 2.5.1.61
- 3-phosphoshikimate 1-carboxyvinyltransferase (PSCVT): 3-phosphoshikimate + phosphoenolpyruvate <=> 5-O-(1-carboxyvinyl)-3-phosphoshikimate + phosphate [cytoplasm]. Genes: PF3D7_0206300. EC 2.5.1.19
- Geranylgeranyltranstransferase (GGTT): (2E,6E,10E)-geranylgeranyl diphosphate + isopentenyl diphosphate => diphosphate + All trans Pentaprenyl diphosphate [cytoplasm]. Genes: OPP. EC 2.5.1.81
- Trans-hexaprenyltranstransferase (HEXTT): all-trans-hexaprenyl diphosphate + isopentenyl diphosphate => diphosphate + all-trans-heptaprenyl diphosphate [cytoplasm]. Genes: OPP. EC 2.5.1.30
- Trans pentaprenyltranstransferase (PPTT): All trans Pentaprenyl diphosphate + isopentenyl diphosphate => diphosphate + all-trans-hexaprenyl diphosphate [cytoplasm]. Genes: OPP. EC 2.5.1.-
- Dihydropteroate synthase (DHPS2/FOLD3): 4-aminobenzoate + (7,8-dihydropterin-6-yl)methyl diphosphate => diphosphate + 7,8-dihydropteroate [cytoplasm]. Genes: PPPK-DHPS. EC 2.5.1.15
- Thiamine-phosphate diphosphorylase (TMPPP): 4-amino-2-methyl-5-(diphosphooxymethyl)pyrimidine + H(+) + 4-methyl-5-(2-phosphooxyethyl)-thiazole => diphosphate + thiamine phosphate [cytoplasm]. Genes: PF3D7_0614000. EC 2.5.1.3
- Spermidine synthase (SPMS): S-adenosyl 3-(methylsulfanyl)propylamine + putrescine => S-methyl-5'-thioadenosine + spermidine + H(+) [cytoplasm]. Genes: SPDS. EC 2.5.1.16
- Spermine synthase (SPRMS): S-adenosyl 3-(methylsulfanyl)propylamine + spermidine => S-methyl-5'-thioadenosine + H(+) + spermine [cytoplasm]. Genes: SPDS. EC 2.5.1.16
- Hydroxybenzoateoctaprenyltransferase,mitochondrial (HBZOPTm): octaprenyl diphosphate + 4-hydroxybenzoate => diphosphate + 3-Octaprenyl-4-hydroxybenzoate + 3 H(+) [mitochondrion]. Genes: COQ2. EC 2.5.1.39
- Heme O synthase mitochondrial (HEMEOSm): farnesyl diphosphate + heme b + H2O => diphosphate + Fe(II)-heme o + H(+) [mitochondrion]. Genes: COX10. EC 2.5.1.-
- Farnesyltranstransferase (FRTT): farnesyl diphosphate + isopentenyl diphosphate => diphosphate + 3 H(+) + (2E,6E,10E)-geranylgeranyl diphosphate [cytoplasm]. Genes: FTB. EC 2.5.1.29
- Methionine adenosyltransferase (METAT): ATP + L-methionine + H2O => diphosphate + S-adenosyl-L-methionine + phosphate [cytoplasm]. Genes: SAMS. EC 2.5.1.6
- Geranyltranstransferase (GRTT): (2E)-geranyl diphosphate + 3 H(+) + isopentenyl diphosphate => diphosphate + farnesyl diphosphate [cytoplasm]. Genes: FPPS/GGPPS. EC 2.5.1.29
- Trans,trans,cis-geranylgeranyl diphosphate synthase (FT): farnesyl diphosphate + isopentenyl diphosphate => (2Z,6E,10E)-geranylgeranyl diphosphate + diphosphate + 3 H(+) [cytoplasm]. Genes: FTB. EC 2.5.1.-
- 3-deoxy-D-arabino-heptulosonate 7-phosphate synthetase (DDPA): D-erythrose 4-phosphate + phosphoenolpyruvate + H2O => 7-phospho-2-dehydro-3-deoxy-D-arabino-heptonate + phosphate [cytoplasm]. EC 2.5.1.54
- Dimethylallyltranstransferase (DMATT): dimethylallyl diphosphate + isopentenyl diphosphate => (2E)-geranyl diphosphate + diphosphate [cytoplasm]. Genes: FPPS/GGPPS. EC 2.5.1.29
